A KEGG organism pathway
Organism: Bifidobacterium pseudocatenulatum (Prokaryotes > Bacteria > Actinomycetota > Bifidobacterium)
Genes are placed on KEGG's reference pathway by orthology. The organism may not use every step.

## Genes
* BBPC_0908: choloylglycine hydrolase [K01442; EC 3.5.1.24]

This pathway is Secondary bile acid biosynthesis - Bifidobacterium pseudocatenulatum.
KEGG pathway bpsc00121
Class: Metabolism > Lipid metabolism

The secondary bile acids are derived from the primary bile acids by the enzymatic action of intestinal bacteria through the process of deconjugation and dehydroxylation. The secondary bile acids in humans include deoxycholic acid and lithocholic acid, formed from the 7alpha-dehydroxylation of cholic acid and chenodeoxycholic acid, respectively.
